# Nucleotide metabolism > deoxynucleotides > biosynthesis

Organism: Elaeis guineensis
Source: MapMan bin assignment (PLAZA 5.0)

Nucleotide metabolism > deoxynucleotides > biosynthesis > ribonucleoside-diphosphate reductase heterodimer (5):
p5.00_sc00001_p0779, p5.00_sc00043_p0065, p5.00_sc00058_p0011, p5.00_sc00152_p0006, p5.00_sc00229_p0011

Nucleotide metabolism > deoxynucleotides > biosynthesis > thymidylate synthase (2):
- p5.00_sc00031_p0058
- p5.00_sc00127_p0043

Identifier: 6.3.1
Parent bin: Nucleotide metabolism > deoxynucleotides
Child terms with annotated genes: Nucleotide metabolism > deoxynucleotides > biosynthesis > ribonucleoside-diphosphate reductase heterodimer (5); Nucleotide metabolism > deoxynucleotides > biosynthesis > thymidylate synthase (2)
